Organism: Vineibacter terrae. Proteins placed by automatic annotation (unreviewed entries).

Member: UDP-N-acetylglucosamine diphosphorylase (EC 2.7.7.23); glucosamine-1-phosphate N-acetyltransferase (EC 2.3.1.157). Genes: glmU (FHP25_19915, A0A5C8PIN1)
  N-acetyl-alpha-D-glucosamine 1-phosphate + UTP + H(+) = UDP-N-acetyl-alpha-D-glucosamine + diphosphate [RHEA:13509]
  alpha-D-glucosamine 1-phosphate + acetyl-CoA = N-acetyl-alpha-D-glucosamine 1-phosphate + CoA + H(+) [RHEA:13725]

Pathway: LPS lipid A biosynthesis (bacterial outer membrane biogenesis) in Vineibacter terrae.
